7,8-dihydroneopterin triphosphate biosynthesis in Alloyangia pacifica

Class: Cofactor biosynthesis. Proteins placed by automatic annotation (unreviewed entries).

Sub-pathway: 7,8-dihydroneopterin triphosphate from GTP
Step 1 of 1: GTP cyclohydrolase I (EC 3.5.4.16). Genes: folE2 (SAMN04488050_11745, A0A1I6WAV2)
  GTP + H2O = 7,8-dihydroneopterin 3'-triphosphate + formate + H(+) [RHEA:17473]
